MapMan bin: Protein homeostasis > ubiquitin-proteasome system > membrane-associated protein degradation > CDC48-NPL4-UFD1 chaperone complex > platform ATPase component CDC48
Species: Musa acuminata
Database: MapMan bin assignment (PLAZA 5.0)
Identifier: 19.2.4.1.1
Parent bin: Protein homeostasis > ubiquitin-proteasome system > membrane-associated protein degradation > CDC48-NPL4-UFD1 chaperone complex

Genes assigned to this bin (6):
Ma04_g03640, Ma04_g33370, Ma05_g15420, Ma06_g12540, Ma07_g04640, Ma09_g24030
